S-adenosylmethioninamine biosynthesis in Mytilinidion resinicola

Class: Amine and polyamine biosynthesis. Proteins placed by automatic annotation (unreviewed entries).

Other members. Genes: BDZ99DRAFT_135872 (A0A6A6Z5P4)
